MapMan bin: Cytoskeleton organisation > microtubular network > microtubule Tubulin heterodimer formation > Augmin gamma-Tubulin Ring Complex recruiting complex
Species: Marchantia polymorpha
Database: MapMan bin assignment (MapMan store resource 538)
Identifier: 20.1.2.2
Parent bin: Cytoskeleton organisation > microtubular network > microtubule Tubulin heterodimer formation
Child terms with annotated genes: Cytoskeleton organisation > microtubular network > microtubule Tubulin heterodimer formation > Augmin gamma-Tubulin Ring Complex recruiting complex > component AUG1 (1); Cytoskeleton organisation > microtubular network > microtubule Tubulin heterodimer formation > Augmin gamma-Tubulin Ring Complex recruiting complex > accessory component GIP1 (1); Cytoskeleton organisation > microtubular network > microtubule Tubulin heterodimer formation > Augmin gamma-Tubulin Ring Complex recruiting complex > component AUG2 (1); Cytoskeleton organisation > microtubular network > microtubule Tubulin heterodimer formation > Augmin gamma-Tubulin Ring Complex recruiting complex > component AUG3 (1); Cytoskeleton organisation > microtubular network > microtubule Tubulin heterodimer formation > Augmin gamma-Tubulin Ring Complex recruiting complex > component AUG4 (1); Cytoskeleton organisation > microtubular network > microtubule Tubulin heterodimer formation > Augmin gamma-Tubulin Ring Complex recruiting complex > component AUG5 (1); Cytoskeleton organisation > microtubular network > microtubule Tubulin heterodimer formation > Augmin gamma-Tubulin Ring Complex recruiting complex > component AUG6 (1); Cytoskeleton organisation > microtubular network > microtubule Tubulin heterodimer formation > Augmin gamma-Tubulin Ring Complex recruiting complex > component AUG7 (1)

Cytoskeleton organisation > microtubular network > microtubule Tubulin heterodimer formation > Augmin gamma-Tubulin Ring Complex recruiting complex > component AUG1 (1):
mapoly0239s0006

Cytoskeleton organisation > microtubular network > microtubule Tubulin heterodimer formation > Augmin gamma-Tubulin Ring Complex recruiting complex > accessory component GIP1 (1):
mapoly0109s0047

Cytoskeleton organisation > microtubular network > microtubule Tubulin heterodimer formation > Augmin gamma-Tubulin Ring Complex recruiting complex > component AUG2 (1):
mapoly0045s0122

Cytoskeleton organisation > microtubular network > microtubule Tubulin heterodimer formation > Augmin gamma-Tubulin Ring Complex recruiting complex > component AUG3 (1):
- mapoly0098s0023

Cytoskeleton organisation > microtubular network > microtubule Tubulin heterodimer formation > Augmin gamma-Tubulin Ring Complex recruiting complex > component AUG4 (1):
- mapoly0032s0110

Cytoskeleton organisation > microtubular network > microtubule Tubulin heterodimer formation > Augmin gamma-Tubulin Ring Complex recruiting complex > component AUG5 (1):
mapoly0016s0130

Cytoskeleton organisation > microtubular network > microtubule Tubulin heterodimer formation > Augmin gamma-Tubulin Ring Complex recruiting complex > component AUG6 (1):
mapoly0032s0042

Cytoskeleton organisation > microtubular network > microtubule Tubulin heterodimer formation > Augmin gamma-Tubulin Ring Complex recruiting complex > component AUG7 (1):
- mapoly0042s0051
